# Cell wall organisation > pectin > xylogalacturonan > biosynthesis > xylogalacturonan xylosyltransferase

Organism: Cucumis sativus L.
Source: MapMan bin assignment (PLAZA 5.0)

Genes assigned to this bin (5):
CsaV3_1G027900 CsaV3_2G003200 CsaV3_2G032200 CsaV3_5G039600 CsaV3_6G040280

Identifier: 21.3.4.1.1
Parent bin: Cell wall organisation > pectin > xylogalacturonan > biosynthesis
